Organism: Arabidopsis thaliana
Source: MapMan bin assignment (MapMan store resource 532)

Genes assigned to this bin (2):
- PAE1 (20S proteasome alpha subunit E1)
- PAE2 (20S proteasome alpha subunit E2)

MapMan bin: Protein homeostasis > ubiquitin-proteasome system > 26S proteasome > 20S core particle > alpha-type components > component alpha type-5
Identifier: 19.2.5.1.1.5
Parent bin: Protein homeostasis > ubiquitin-proteasome system > 26S proteasome > 20S core particle > alpha-type components
